Selenocysteinyl-tRNA(Sec) biosynthesis in Moelleriella libera RCEF 2490

Class: Aminoacyl-tRNA biosynthesis. Proteins placed by automatic annotation (unreviewed entries).

Member. Genes: AAL_07411 (A0A162I865)
  GTP + H2O = GDP + phosphate + H(+) [RHEA:19669]
Other members. Genes: AAL_05056 (A0A168B8E6)
